Hydrogen sulfide biosynthesis in Paenibacillus stellifer

Class: Sulfur metabolism. Proteins placed by automatic annotation (unreviewed entries).

Sub-pathway: sulfite from sulfate
Step 1 of 3: sulfate adenylyltransferase (EC 2.7.7.4). Genes: sat (PSTEL_23965, A0A089LVY0)
  sulfate + ATP + H(+) = adenosine 5'-phosphosulfate + diphosphate [RHEA:18133]

Sub-pathway: hydrogen sulfide from sulfite (NADPH route)
Step 1 of 1: assimilatory sulfite reductase (NADPH) (EC 1.8.1.2). Genes: cysI (PSTEL_13715, A0A089LXM3)
  hydrogen sulfide + 3 NADP(+) + 3 H2O = sulfite + 3 NADPH + 4 H(+) [RHEA:13801]
